Tyrosine Biosynthesis (PW400838)

Organism: Bacteroides sp. D20
Category: Metabolic
Propagated by homology from PW000806

Proteins:
Uncharacterized protein

Genes in the diagram:
HMPREF0969_01950, HMPREF0969_02347, HMPREF0969_01441, thiH, HMPREF0969_00275

Compounds and other labels in the diagram:
2-iminoacetate; 4-Hydroxyphenylpyruvic acid; 5'-Deoxyadenosine; Carbon dioxide; Chorismate; Hydrogen Ion; L-Glutamic acid; L-Methionine; L-Tyrosine; NAD; NADH; NADP; NADPH; O-Phosphotyrosine; Oxoglutaric acid; p-Cresol; Phosphate; Prephenate; Protein; S-Adenosylmethionine; Thiazole; Water

Summary:
Tyrosine is one of the amino acid used in protein synthesis. The tyrosine biosynthesis pathways is connected with the chorismate biosynthesis pathway. Chorismate biosynthesis produce the chorismate, which can further be converted to prephenate by T-protein. Combined with cofactor, NAD, prephenate has been further converted to 4-Hydroxyphenylpyruvic acid by T-protein with generated NADH and carbon dioxide. Tyrosine aminotransferase catalyzes 4-Hydroxyphenylpyruvic acid to tyrosine, and also converts glutamic acid to oxoglutaric acid. Tyrosine will be further catalyzed into various molecules such as 2-iminoacetate, p-Cresol, 5'Deoxyadenosine and L-Methionine; or it will be exported from cell via the lysine exporter.